Organism: Calamus simplicifolius
Source: MapMan bin assignment (PLAZA 5.0)

Component MAG2 (1):
CALSI_Maker00005256

Component MIP1 (1):
CALSI_Maker00037764

Component MIP2 (1):
CALSI_Maker00039333

Component MIP3 (1):
CALSI_Maker00019492

MapMan bin: Vesicle trafficking > Golgi-ER retrograde trafficking > vesicle tethering > DSL1 tethering complex
Identifier: 22.2.3.2
Parent bin: Vesicle trafficking > Golgi-ER retrograde trafficking > vesicle tethering
Child terms with annotated genes: Vesicle trafficking > Golgi-ER retrograde trafficking > vesicle tethering > DSL1 tethering complex > component MAG2 (1); Vesicle trafficking > Golgi-ER retrograde trafficking > vesicle tethering > DSL1 tethering complex > component MIP1 (1); Vesicle trafficking > Golgi-ER retrograde trafficking > vesicle tethering > DSL1 tethering complex > component MIP2 (1); Vesicle trafficking > Golgi-ER retrograde trafficking > vesicle tethering > DSL1 tethering complex > component MIP3 (1)
